Clusters of the STRING functional association network
Organism: Citrus sinensis
Each line gives the genes, then the name.

A0A067CZZ4, A0A067DBW3, A0A067DC21, A0A067DCM3, A0A067DF83, A0A067DFG5, A0A067DIZ7, A0A067DK97, A0A067DMR1, A0A067DS45, A0A067E6Z9, A0A067EE44, A0A067EKT7, A0A067ETC6, A0A067FFV8, A0A067FH37, A0A067FJT3, A0A067FYY9, A0A067G7Q3, A0A067G8A8, A0A067GD67, A0A067GVL4, A0A067GXI6, A0A067H205, A0A067H493 -> Mixed, incl. Egg cell-secreted protein 1.1-1.5, and Determination of bilateral symmetry
A0A067CZZ4, A0A067DC21, A0A067DCM3, A0A067DF83, A0A067DFG5, A0A067DIZ7, A0A067DK97, A0A067DS45, A0A067E6Z9, A0A067EE44, A0A067ETC6, A0A067FH37, A0A067FJT3, A0A067FYY9, A0A067G8A8, A0A067GD67, A0A067GVL4, A0A067GXI6, A0A067H205, A0A067H493 -> Mixed, incl. Egg cell-secreted protein 1.1-1.5, and Determination of bilateral symmetry
A0A067DCM3, A0A067DFG5, A0A067DK97, A0A067E6Z9, A0A067ETC6, A0A067FH37, A0A067FJT3, A0A067FYY9, A0A067G8A8, A0A067GD67, A0A067GXI6, A0A067H493 -> Mixed, incl. Egg cell-secreted protein 1.1-1.5, and BAG family molecular chaperone regulator 5/6/7/8
A0A067DCM3, A0A067E6Z9, A0A067ETC6, A0A067FH37, A0A067G8A8, A0A067H493 -> Mixed, incl. BAG family molecular chaperone regulator 5/6/7/8, and Chloroplast starch grain
A0A067CZZ4, A0A067DC21, A0A067DF83, A0A067DIZ7, A0A067GVL4 -> Egg cell-secreted protein 1.1-1.5, and F-box domain
A0A067D320, A0A067DHQ9, A0A067DQN6, A0A067EBX3, A0A067F8S8 -> Mixed, incl. Cytochrome c oxidase assembly factor 1, and Protein of unknown function (DUF3537)
A0A067DCD3, A0A067EAT1, A0A067EBM5, A0A067EJ69, A0A067FG32, A0A067GIH0 -> Mixed, incl. GNS1/SUR4 family, and BTB/POZ domain containing protein At1g01640-like
A0A067DM03, A0A067DMT3, A0A067E574, A0A067E8V7, A0A067GWU0 -> Mixed, incl. Histone demethylase JHDM2-like, and RNA recognition motif
A0A067DAN4, A0A067DAP3, A0A067DE38, A0A067DEI5, A0A067DLV4, A0A067DUE2, A0A067E090, A0A067E2C5, A0A067EAR8, A0A067EME5, A0A067EN86, A0A067F4B9, A0A067F562, A0A067F6B3, MOCS3, A0A067FKE5, A0A067FKI8, A0A067FTT8, A0A067FWB7, A0A067FWY0, A0A067G0V3, A0A067G1I4, A0A067G270, A0A067GBA9, A0A067GQB8, A0A067GZ13, NCS6, A0A067HDP3 -> tRNA wobble uridine modification, and Synthesis of diphthamide-EEF2
A0A067DAN4, A0A067DE38, A0A067DEI5, A0A067DUE2, A0A067F4B9, A0A067F562, A0A067F6B3, MOCS3, A0A067FKE5, A0A067FKI8, A0A067FWB7, A0A067G0V3, A0A067G1I4, A0A067GBA9, A0A067GQB8, NCS6, A0A067HDP3 -> Elongator holoenzyme complex, and Protein urmylation
A0A067D0U1, A0A067D193, A0A067D2F1, A0A067D3R3, A0A067D6L5, A0A067D7N0, A0A067D9R8, A0A067DFB2, A0A067DZC1, A0A067E0D8, A0A067EDI3, A0A067EJF4, A0A067ESI6, A0A067ESV4, A0A067F328, A0A067F5G1, A0A067F915, A0A067FB55, A0A067FGH9, A0A067FR96, A0A067G9W6, A0A067GBD7, A0A067GNX5, A0A067GYH2 -> Mixed, incl. Tubulin-specific chaperone E, and Protein of unknown function DUF2921
A0A067D0U1, A0A067D2F1, A0A067D3R3, A0A067D7N0, A0A067DFB2, A0A067DZC1, A0A067E0D8, A0A067EJF4, A0A067ESI6, A0A067ESV4, A0A067F328, A0A067F5G1, A0A067FB55, A0A067FGH9, A0A067G9W6, A0A067GNX5, A0A067GYH2 -> Mixed, incl. Tubulin-specific chaperone E, and Protein of unknown function DUF2921
A0A067D0U1, A0A067D3R3, A0A067D7N0, A0A067DFB2, A0A067DZC1, A0A067ESI6, A0A067ESV4, A0A067F5G1, A0A067FB55, A0A067FGH9, A0A067GNX5 -> Mixed, incl. Tubulin-specific chaperone E, and Protein of unknown function DUF2921
A0A067DFB2, A0A067DZC1, A0A067F5G1, A0A067FB55, A0A067GNX5 -> Protein of unknown function DUF2921, and Fruit ripening
A0A067DAN4, A0A067DUE2, A0A067F562, A0A067F6B3, A0A067FKI8, A0A067FWB7, A0A067G0V3, A0A067G1I4, A0A067GBA9, A0A067GQB8 -> Elongator holoenzyme complex, and Coproporphyrinogen oxidase activity
A0A067DAN4, A0A067DUE2, A0A067FWB7, A0A067G1I4, A0A067GBA9 -> Elongator holoenzyme complex
A0A067D963, A0A067DCT4, A0A067ECR5, A0A067EKE9, A0A067EP82, A0A067EW56, A0A067FMX8, A0A067FNX9, A0A067FX06, A0A067FYW3, A0A067FZV9, A0A067GAZ0, A0A067GHH5, A0A067GVR6, A0A067GWG8 -> Mixed, incl. CASP-like protein 5, and BTB/POZ domain containing protein At1g01640-like
A0A067ECR5, A0A067EW56, A0A067FX06, A0A067FYW3, A0A067FZV9, A0A067GHH5 -> Mixed, incl. Zeaxanthin epoxidase activity, and BTB/POZ domain containing protein At1g01640-like
A0A067D963, A0A067DCT4, A0A067EP82, A0A067FNX9, A0A067GVR6 -> Mixed, incl. CASP-like protein 5, and BTB/POZ domain containing protein At1g01640-like
A0A067DXC1, A0A067E0D2, A0A067E4B7, A0A067E7Z2, A0A067EA35 -> Fruit ripening, and ABC transporters
A0A067CYV8, A0A067D1M6, A0A067D6T5, A0A067D707, A0A067D957, A0A067DAF2, A0A067DAI3, A0A067DD56, A0A067DDF1, A0A067DET5, A0A067DF57, A0A067DHT1, A0A067DJW6, A0A067DP02, A0A067DP64, A0A067DP99, A0A067DPD7, A0A067DS44, A0A067DVK9, A0A067DW12, A0A067E5L3, A0A067E6R8, A0A067E7M9, A0A067E8A6, A0A067E8R6, A0A067EEQ0, A0A067EGC2, A0A067EVP5, A0A067EYG4, A0A067F127, A0A067F1A0, A0A067F450, A0A067F8I1, A0A067F936, A0A067F970, A0A067F983, A0A067FAM6, A0A067FCW1, A0A067FF85, A0A067FIP4, A0A067FKC6, A0A067FL30, A0A067FXT5, A0A067FZY6, A0A067G065, A0A067G2Y8, A0A067G329, A0A067G3U5, A0A067G405, A0A067G6T9, A0A067GDH6, A0A067GI91, A0A067GJS1, A0A067GLS3, A0A067HDP7 -> Mixed, incl. Protein of unknown function DUF3339, and Putative nucleotide-diphospho-sugar transferase At1g28695/At4g15970-like
A0A067CYV8, A0A067D1M6, A0A067D6T5, A0A067D707, A0A067D957, A0A067DAF2, A0A067DAI3, A0A067DD56, A0A067DDF1, A0A067DET5, A0A067DF57, A0A067DHT1, A0A067DJW6, A0A067DP02, A0A067DP64, A0A067DP99, A0A067DPD7, A0A067DS44, A0A067DVK9, A0A067DW12, A0A067E5L3, A0A067E7M9, A0A067E8A6, A0A067E8R6, A0A067EEQ0, A0A067EGC2, A0A067EYG4, A0A067F127, A0A067F1A0, A0A067F450, A0A067F8I1, A0A067F936, A0A067F970, A0A067F983, A0A067FAM6, A0A067FCW1, A0A067FF85, A0A067FIP4, A0A067FKC6, A0A067FL30, A0A067FZY6, A0A067G2Y8, A0A067G329, A0A067G405, A0A067G6T9, A0A067GDH6, A0A067GJS1, A0A067GLS3, A0A067HDP7 -> Mixed, incl. Protein of unknown function DUF3339, and Putative nucleotide-diphospho-sugar transferase At1g28695/At4g15970-like
A0A067CYV8, A0A067D1M6, A0A067D6T5, A0A067D707, A0A067D957, A0A067DAF2, A0A067DAI3, A0A067DD56, A0A067DDF1, A0A067DET5, A0A067DF57, A0A067DHT1, A0A067DJW6, A0A067DP99, A0A067DPD7, A0A067DS44, A0A067DVK9, A0A067DW12, A0A067E5L3, A0A067E8A6, A0A067E8R6, A0A067EGC2, A0A067EYG4, A0A067F1A0, A0A067F450, A0A067F8I1, A0A067F936, A0A067FAM6, A0A067FF85, A0A067FIP4, A0A067FKC6, A0A067FL30, A0A067FZY6, A0A067G2Y8, A0A067G329, A0A067G405, A0A067G6T9, A0A067GJS1, A0A067GLS3, A0A067HDP7 -> Mixed, incl. Protein of unknown function DUF3339, and Polygalacturonase QRT3-like
A0A067CYV8, A0A067D1M6, A0A067D707, A0A067DAF2, A0A067DAI3, A0A067DD56, A0A067DDF1, A0A067DHT1, A0A067DJW6, A0A067DP99, A0A067DPD7, A0A067DS44, A0A067DVK9, A0A067DW12, A0A067E5L3, A0A067E8A6, A0A067E8R6, A0A067EGC2, A0A067F450, A0A067F8I1, A0A067F936, A0A067FAM6, A0A067FF85, A0A067FIP4, A0A067FKC6, A0A067FL30, A0A067FZY6, A0A067G2Y8, A0A067G405, A0A067G6T9, A0A067GJS1, A0A067GLS3, A0A067HDP7 -> Mixed, incl. Protein of unknown function DUF3339, and Polygalacturonase QRT3-like
A0A067CYV8, A0A067D707, A0A067DAF2, A0A067DAI3, A0A067DD56, A0A067DHT1, A0A067DJW6, A0A067DP99, A0A067DPD7, A0A067DS44, A0A067DVK9, A0A067DW12, A0A067E5L3, A0A067E8A6, A0A067EGC2, A0A067F8I1, A0A067F936, A0A067FAM6, A0A067FF85, A0A067FIP4, A0A067FKC6, A0A067FL30, A0A067FZY6, A0A067G2Y8, A0A067G6T9, A0A067GJS1 -> Mixed, incl. Protein of unknown function DUF3339, and Polygalacturonase QRT3-like
A0A067CYV8, A0A067DAF2, A0A067DD56, A0A067DHT1, A0A067DJW6, A0A067DP99, A0A067DPD7, A0A067DS44, A0A067DW12, A0A067E5L3, A0A067E8A6, A0A067EGC2, A0A067F8I1, A0A067F936, A0A067FAM6, A0A067FF85, A0A067FL30, A0A067FZY6, A0A067G2Y8, A0A067G6T9, A0A067GJS1 -> Mixed, incl. Protein of unknown function DUF3339, and Polygalacturonase QRT3-like
A0A067DAF2, A0A067DD56, A0A067DHT1, A0A067DP99, A0A067DPD7, A0A067DS44, A0A067DW12, A0A067E5L3, A0A067E8A6, A0A067F8I1, A0A067F936, A0A067FAM6, A0A067FF85, A0A067FZY6 -> Mixed, incl. Polygalacturonase QRT3-like, and Putative nucleotide-diphospho-sugar transferase At1g28695/At4g15970-like
A0A067DAF2, A0A067DHT1, A0A067F8I1, A0A067F936, A0A067FF85 -> Mixed, incl. Mediator complex subunit 15, KIX domain, and Polygalacturonase QRT3-like
A0A067DP99, A0A067DPD7, A0A067E5L3, A0A067E8A6, A0A067FAM6 -> Mixed, incl. Polygalacturonase QRT3-like, and Putative nucleotide-diphospho-sugar transferase At1g28695/At4g15970-like
A0A067CYV8, A0A067EGC2, A0A067FL30, A0A067G6T9, A0A067GJS1 -> Mixed, incl. Protein of unknown function DUF3339, and Alpha-Amylase Inhibitors (AAI), Lipid Transfer (LT) and Seed Storage (SS) Protein
A0A067D707, A0A067DAI3, A0A067DVK9, A0A067FIP4, A0A067FKC6 -> Mixed, incl. Protein of unknown function (DUF3339), and Phospholipase A1-II
A0A067D1M6, A0A067DDF1, A0A067G405, A0A067GLS3, A0A067HDP7 -> Mixed, incl. Male sterility protein, and Protein of unknown function DUF3339
A0A067D6T5, A0A067D957, A0A067DET5, A0A067DF57, A0A067EYG4 -> Factor of DNA methylation 1-5/IDN2, and Protein of unknown function (DUF3339)
A0A067DE38, A0A067DEI5, A0A067F4B9, MOCS3, NCS6, A0A067HDP3 -> Protein urmylation
A0A067DP02, A0A067DP64, A0A067EEQ0, A0A067FCW1, A0A067GDH6 -> Mixed, incl. Transcription factor VOZ1/VOZ2, and RAB6-interacting golgin
A0A067E6R8, A0A067EVP5, A0A067FXT5, A0A067G065, A0A067G3U5, A0A067GI91 -> Mixed, incl. Phosphatidylserine binding, and 5-adenylylsulfate reductase-like 5/7
A0A067D9L7, A0A067DIF2, A0A067EFV6, A0A067ER32, A0A067EZX8, A0A067F7A4, A0A067F7C5 -> Mixed, incl. Protein APEM9, and Methyltransferase FkbM
A0A067D2K2, A0A067D2K9, A0A067D9N0, A0A067DDS4, A0A067E9S7, A0A067EIC4, A0A067EZZ6, A0A067FZN6, A0A067G447, A0A067G451, A0A067G9H0, A0A067G9T7, A0A067GBS1, A0A067GG84, A0A067GQW9, A0A067GTE0, A0A067GVX4, A0A067H304, A0A067HB97 -> Mixed, incl. Protein BPS1, and Zinc-binding domain, present in Dystrophin, CREB-binding protein.
A0A067D2K2, A0A067D2K9, A0A067D9N0, A0A067E9S7, A0A067EZZ6, A0A067FZN6, A0A067G447, A0A067GBS1, A0A067GG84, A0A067GQW9 -> Mixed, incl. Zinc-binding domain, present in Dystrophin, CREB-binding protein., and Myotubularin-like, phosphatase domain
A0A067D9N0, A0A067E9S7, A0A067EZZ6, A0A067GBS1, A0A067GQW9 -> Mixed, incl. Myotubularin-like, phosphatase domain, and Protein BPS1
